# Polyketide sugar unit biosynthesis - Kitasatospora purpeofusca
KEGG pathway kpur00523
Organism: Kitasatospora purpeofusca (Prokaryotes > Bacteria > Actinomycetota > Kitasatospora)
Derived from the reference map by orthology, which does not show that the pathway is active here.
Only part of this genome's gene assignments is listed here.
Class: Metabolism > Metabolism of terpenoids and polyketides

[Reactions]
* dTDP-glucose => dTDP-4-oxo-6-deoxy-D-glucose. dTDP-glucose <=> dTDP-4-oxo-6-deoxy-D-glucose + H2O (R06513, EC 4.2.1.46). Catalysed by dTDP-glucose 4,6-dehydratase: rfbB (ACFCLZ_10790), rfbB (ACFCLZ_22770).
* dTDP-3-amino-3,6-dideoxy-D-glucose => dTDP-D-mycaminose. dTDP-3-amino-3,6-dideoxy-D-glucose + 2 S-Adenosyl-L-methionine <=> dTDP-D-mycaminose + 2 S-Adenosyl-L-homocysteine + 2 H+ (R06439, EC 2.1.1.235). Catalysed by dTDP-3-amino-3,6-dideoxy-alpha-D-glucopyranose N,N-dimethyltransferase: ACFCLZ_09505.

[Modules complete in this genome]
* dTDP-L-Rha biosynthesis, Glc-1P => dTDP-L-Rha (M00793)
* dTDP-6-deoxy-L-Tal biosynthesis, Glc-1P => dTDP-6-deoxy-L-Tal (M01022)
